L-kynurenine degradation in Micromonospora sediminicola

Class: Amino-acid degradation. Proteins placed by automatic annotation (unreviewed entries).

Sub-pathway: L-alanine and anthranilate from L-kynurenine
Step 1 of 1: kynureninase (EC 3.7.1.3). Genes: kynU (GA0070622_1813, A0A1A9B6V8)
  L-kynurenine + H2O = anthranilate + L-alanine + H(+) [RHEA:16813]
  3-hydroxy-L-kynurenine + H2O = 3-hydroxyanthranilate + L-alanine + H(+) [RHEA:25143]
